Organism: Chloebia gouldiae. Proteins placed by automatic annotation (unreviewed entries).

Member: prostaglandin-E synthase (EC 5.3.99.3). Genes: DV515_00008853 (A0A3L8SET4)
  prostaglandin H2 = prostaglandin E2 [RHEA:12893]
  prostaglandin H2 = (12S)-hydroxy-(5Z,8E,10E)-heptadecatrienoate + malonaldehyde [RHEA:48644]
Member. Genes: DV515_00013325 (A0A3L8S146)
  (9Z,12Z)-octadecadienoate + AH2 + O2 = (9S)-hydroxy-(10E,12Z)-octadecadienoate + A + H2O [RHEA:75459]
  (9Z,12Z)-octadecadienoate + AH2 + O2 = (9R)-hydroxy-(10E,12Z)-octadecadienoate + A + H2O [RHEA:75447]
  (9Z,12Z)-octadecadienoate + AH2 + O2 = (13S)-hydroxy-(9Z,11E)-octadecadienoate + A + H2O [RHEA:75451]
  (9Z,12Z)-octadecadienoate + AH2 + O2 = (13R)-hydroxy-(9Z,11E)-octadecadienoate + A + H2O [RHEA:75455]

Pathway: prostaglandin biosynthesis (lipid metabolism) in Chloebia gouldiae.
